Urate degradation in Deinococcus cavernae

Class: Purine metabolism. Proteins placed by automatic annotation (unreviewed entries).

Sub-pathway: (S)-allantoin from urate
Step 1 of 3: factor independent urate hydroxylase (EC 1.7.3.3). Genes: pucL (D3875_02170, A0A418VGQ2)
  urate + O2 + H2O = 5-hydroxyisourate + H2O2 [RHEA:21368]
Step 3 of 3: 2-oxo-4-hydroxy-4-carboxy-5-ureidoimidazoline decarboxylase (EC 4.1.1.97). Genes: uraD (D3875_02175, A0A418VGR0)
  5-hydroxy-2-oxo-4-ureido-2,5-dihydro-1H-imidazole-5-carboxylate + H(+) = (S)-allantoin + CO2 [RHEA:26301]
